Pathway: Glycerolipid metabolism - Mycolicibacillus koreensis
KEGG pathway mkr00561
Organism: Mycolicibacillus koreensis (Prokaryotes > Bacteria > Actinomycetota > Mycolicibacillus)
Derived from the reference map by orthology, which does not show that the pathway is active here.
Class: Metabolism > Lipid metabolism

## Reactions
  sn-Glycerol 3-phosphate => 1-Acyl-sn-glycerol 3-phosphate. sn-Glycerol 3-phosphate + Acyl-CoA <=> 1-Acyl-sn-glycerol 3-phosphate + CoA (R00851, EC 2.3.1.15). Catalysed by glycerol-3-phosphate O-acyltransferase: plsB (MKOR_02900).
  1-Acyl-sn-glycerol 3-phosphate => Phosphatidate. Phosphatidate + CoA <=> 1-Acyl-sn-glycerol 3-phosphate + Acyl-CoA (R02241, EC 2.3.1.51). Catalysed by 1-acyl-sn-glycerol-3-phosphate acyltransferase: MKOR_05440.
  1,2-Diacyl-sn-glycerol => Triacylglycerol. Triacylglycerol + CoA <=> 1,2-Diacyl-sn-glycerol + Acyl-CoA (R02251, EC 2.3.1.20). Catalysed by wax synthase / diacylglycerol O-acyltransferase: MKOR_02880, MKOR_04260, MKOR_04920, MKOR_19930, MKOR_20050, MKOR_28760, MKOR_31880, MKOR_33730; diacylglycerol O-acyltransferase / trehalose O-mycolyltransferase / mycolyltransferase Ag85: fbpB (MKOR_07710), MKOR_23830, fbpC (MKOR_29930), fbpA (MKOR_32900).
  1-Acylglycerol => Glycerol. 1-Acylglycerol + H2O <=> Glycerol + Fatty acid (R01351, EC 3.1.1.23). Catalysed by acylglycerol lipase: MKOR_29090.
  sn-Glycerol 3-phosphate => Glycerol. sn-Glycerol 3-phosphate + H2O <=> Glycerol + Orthophosphate (R00841, EC 3.1.3.21). Catalysed by glycerol-1-phosphatase: MKOR_01640.
  Glycerol => sn-Glycerol 3-phosphate. ATP + Glycerol <=> ADP + sn-Glycerol 3-phosphate (R00847, EC 2.7.1.30). Catalysed by glycerol kinase: glpK (MKOR_31770).
  1,2-Diacyl-sn-glycerol => Phosphatidate. ATP + 1,2-Diacyl-sn-glycerol <=> ADP + Phosphatidate (R02240, EC 2.7.1.107). Catalysed by diacylglycerol kinase (ATP): MKOR_04640.
  D-Glyceraldehyde <=> D-Glycerate. D-Glyceraldehyde + NAD+ + H2O <=> D-Glycerate + NADH + H+ (R01752, EC 1.2.1.3). Catalysed by aldehyde dehydrogenase (NAD+): MKOR_28660, MKOR_36500, MKOR_37020.
  D-Glycerate => 2-Phospho-D-glycerate. D-Glycerate + ATP <=> 2-Phospho-D-glycerate + ADP (R08572, EC 2.7.1.165). Catalysed by glycerate 2-kinase: MKOR_05190.
  Glycerol <=> D-Glyceraldehyde. Glycerol + NADP+ <=> D-Glyceraldehyde + NADPH + H+ (R01041, EC 1.1.1.2). Catalysed by alcohol dehydrogenase (NADP+): adhC2 (MKOR_18170).
